Organism: Pisum sativum
Source: MapMan bin assignment (PLAZA 5.0)

Genes assigned to this bin (4):
Psat0s1916g0120, Psat1g095560, Psat5g075240, Psat6g194000

MapMan bin: RNA processing > pre-mRNA splicing > spliceosome-associated non-snRNP factor activities > splicing factor (NSR)
Identifier: 16.2.6.6
Parent bin: RNA processing > pre-mRNA splicing > spliceosome-associated non-snRNP factor activities
